Organism: Magnaporthiopsis poae ATCC 64411. Proteins placed by automatic annotation (unreviewed entries).

Sub-pathway: 2-dehydro-3-deoxy-D-gluconate from pectin
Step 1 of 5: pectinesterase (EC 3.1.1.11). Genes: MAPG_02223 (A0A0C4DQS6)
  [(1->4)-alpha-D-galacturonosyl methyl ester](n) + n H2O = [(1->4)-alpha-D-galacturonosyl](n) + n methanol + n H(+) [RHEA:22380]

Pathway: pectin degradation (glycan metabolism) in Magnaporthiopsis poae ATCC 64411.
